Pathway: Lysine degradation - Athene cunicularia (burrowing owl)
KEGG pathway acun00310
Organism: Athene cunicularia (burrowing owl) (Eukaryotes > Animals > Birds > Strigiformes)
The steps and any description are KEGG's general ones. This genome's genes are matched to them by orthology.
Only part of this genome's gene assignments is listed here.
Class: Metabolism > Amino acid metabolism

## Lysine degradation, lysine => saccharopine => acetoacetyl-CoA (module M00032, partly present)
1. L-Lysine => N6-(L-1,3-Dicarboxypropyl)-L-lysine. N6-(L-1,3-Dicarboxypropyl)-L-lysine + NADP+ + H2O <=> L-Lysine + 2-Oxoglutarate + NADPH + H+ (R00716, EC 1.5.1.8). Catalysed by alpha-aminoadipic semialdehyde synthase: AASS (113490507).
2. N6-(L-1,3-Dicarboxypropyl)-L-lysine <=> L-2-Aminoadipate 6-semialdehyde. N6-(L-1,3-Dicarboxypropyl)-L-lysine + NAD+ + H2O <=> L-Glutamate + L-2-Aminoadipate 6-semialdehyde + NADH + H+ (R02313, EC 1.5.1.9). Catalysed by alpha-aminoadipic semialdehyde synthase: AASS.
3. L-2-Aminoadipate 6-semialdehyde => L-2-Aminoadipate. L-2-Aminoadipate 6-semialdehyde + NAD+ + H2O <=> L-2-Aminoadipate + NADH + H+ (R03102, EC 1.2.1.31). Catalysed by aldehyde dehydrogenase family 7 member A1: ALDH7A1 (113489748). Alternatively: L-2-Aminoadipate 6-semialdehyde + NADP+ + H2O <=> L-2-Aminoadipate + NADPH + H+ (R03103, EC 1.2.1.31). Catalysed by aldehyde dehydrogenase family 7 member A1: ALDH7A1.
4. L-2-Aminoadipate <=> 2-Oxoadipate. L-2-Aminoadipate + 2-Oxoglutarate <=> 2-Oxoadipate + L-Glutamate (R01939, EC 2.6.1.39). Catalysed by kynurenine/2-aminoadipate aminotransferase: AADAT (113479346).
5. 2-Oxoadipate + Enzyme N6-(lipoyl)lysine => [Dihydrolipoyllysine-residue succinyltransferase] S-glutaryldihydrolipoyllysine. 2-Oxoadipate + Enzyme N6-(lipoyl)lysine <=> [Dihydrolipoyllysine-residue succinyltransferase] S-glutaryldihydrolipoyllysine + CO2 (R01940, EC 1.2.4.-). Catalysed by 2-oxoadipate dehydrogenase E1 component: DHTKD1 (113491537). Alternatively: 2-Oxoadipate + Thiamin diphosphate <=> 4-Carboxy-1-hydroxybutyryl-ThPP + CO2 (R13166, EC 1.2.4.-). Catalysed by 2-oxoadipate dehydrogenase E1 component: DHTKD1. Then: 4-Carboxy-1-hydroxybutyryl-ThPP + Enzyme N6-(lipoyl)lysine <=> [Dihydrolipoyllysine-residue succinyltransferase] S-glutaryldihydrolipoyllysine + Thiamin diphosphate (R13167, EC 1.2.4.-). Catalysed by 2-oxoadipate dehydrogenase E1 component: DHTKD1.
6. [Dihydrolipoyllysine-residue succinyltransferase] S-glutaryldihydrolipoyllysine => Glutaryl-CoA. Glutaryl-CoA + Enzyme N6-(dihydrolipoyl)lysine <=> CoA + [Dihydrolipoyllysine-residue succinyltransferase] S-glutaryldihydrolipoyllysine (R02571, EC 2.3.1.61). Catalysed by 2-oxoglutarate dehydrogenase E2 component (dihydrolipoamide succinyltransferase): DLST (113480273).
  Alternative to steps 5-6: 2-Oxoadipate => Glutaryl-CoA. 2-Oxoadipate + CoA + NAD+ <=> Glutaryl-CoA + CO2 + NADH + H+ (R01933, EC 1.2.1.-). Catalysed by dihydrolipoyl dehydrogenase: DLD (113491435); 2-oxoglutarate dehydrogenase E2 component (dihydrolipoamide succinyltransferase): DLST; 2-oxoadipate dehydrogenase E1 component: DHTKD1.
7. New starting compound: Enzyme N6-(dihydrolipoyl)lysine => Enzyme N6-(lipoyl)lysine. Enzyme N6-(dihydrolipoyl)lysine + NAD+ <=> Enzyme N6-(lipoyl)lysine + NADH + H+ (R07618, EC 1.8.1.4). Catalysed by dihydrolipoyl dehydrogenase: DLD.
8. From the product of step 6: Glutaryl-CoA => Crotonoyl-CoA. Reaction R02488.
9. Crotonoyl-CoA => (S)-3-Hydroxybutanoyl-CoA. (S)-3-Hydroxybutanoyl-CoA <=> Crotonoyl-CoA + H2O (R03026, EC 4.2.1.17). Catalysed by enoyl-CoA hydratase / 3-hydroxyacyl-CoA dehydrogenase / 3,2-trans-enoyl-CoA isomerase: EHHADH (113483679); enoyl-CoA hydratase / long-chain 3-hydroxyacyl-CoA dehydrogenase: HADHA (113478819).
10. (S)-3-Hydroxybutanoyl-CoA <=> Acetoacetyl-CoA. (S)-3-Hydroxybutanoyl-CoA + NAD+ <=> Acetoacetyl-CoA + NADH + H+ (R01975, EC 1.1.1.35). Catalysed by 3-hydroxyacyl-CoA dehydrogenase: HADH (113479674); enoyl-CoA hydratase / 3-hydroxyacyl-CoA dehydrogenase / 3,2-trans-enoyl-CoA isomerase: EHHADH.

## Further reactions
  Acetoacetyl-CoA => Acetyl-CoA. 2 Acetyl-CoA <=> CoA + Acetoacetyl-CoA (R00238, EC 2.3.1.9). Catalysed by acetyl-CoA C-acetyltransferase: ACAT2 (113478123), ACAT1 (113491466).
  L-Pipecolate => (S)-2,3,4,5-Tetrahydropyridine-2-carboxylate. L-Pipecolate + Oxygen <=> (S)-2,3,4,5-Tetrahydropyridine-2-carboxylate + Hydrogen peroxide (R02204, EC 1.5.3.7). Catalysed by sarcosine oxidase / L-pipecolate oxidase: PIPOX (113487051).
  Protein lysine => Procollagen 5-hydroxy-L-lysine. Protein lysine + 2-Oxoglutarate + Oxygen <=> Procollagen 5-hydroxy-L-lysine + Succinate + CO2 (R03376, EC 1.14.11.4). Catalysed by procollagen-lysine,2-oxoglutarate 5-dioxygenase 1: PLOD1 (113487969); procollagen-lysine,2-oxoglutarate 5-dioxygenase 2: PLOD2 (113483538).
  Procollagen 5-hydroxy-L-lysine => 5-(D-Galactosyloxy)-L-lysine-procollagen. UDP-alpha-D-galactose + Procollagen 5-hydroxy-L-lysine <=> UDP + 5-(D-Galactosyloxy)-L-lysine-procollagen (R03380, EC 2.4.1.50). Catalysed by collagen beta-1,O-galactosyltransferase: COLGALT2 (113482752), 113490747.
  L-Hydroxylysine => 5-Phosphooxy-L-lysine. GTP + L-Hydroxylysine <=> GDP + 5-Phosphooxy-L-lysine (R03378, EC 2.7.1.81). Catalysed by hydroxylysine kinase: HYKK (113484215).
  5-Phosphooxy-L-lysine => L-2-Aminoadipate 6-semialdehyde. 5-Phosphooxy-L-lysine + H2O <=> L-2-Aminoadipate 6-semialdehyde + Ammonia + Orthophosphate (R10270, EC 4.2.3.134). Catalysed by 5-phosphonooxy-L-lysine phospho-lyase: 113485134.
  Protein lysine => Protein N6-methyl-L-lysine. Protein lysine + S-Adenosyl-L-methionine <=> Protein N6-methyl-L-lysine + S-Adenosyl-L-homocysteine (R03875, EC 2.1.1.354, 2.1.1.355, 2.1.1.356, 2.1.1.357, 2.1.1.359, 2.1.1.360, 2.1.1.361, 2.1.1.364, 2.1.1.367, 2.1.1.370, 2.1.1.371, 2.1.1.60). Catalysed by [histone H3]-lysine9 N-methyltransferase (ecotropic virus integration site 1 protein): MECOM (113483543); [histone H3]-lysine4 N-trimethyltransferase ASH1L: ASH1L (113488743); [histone H3]-lysine4 N-trimethyltransferase MLL1: KMT2A (113488577); [histone H3]-lysine4 N-trimethyltransferase MLL3: KMT2C (113477175); [histone H3]-lysine4 N-trimethyltransferase MLL5: KMT2E (113490163); [histone H3]-lysine9 N-trimethyltransferase SUV39H: SUV39H2 (113489768); [histone H3]-lysine9 N-trimethyltransferase EHMT: EHMT1 (113486655); [histone H3]-lysine4 N-trimethyltransferase SETD1: SETD1B (113485968); [histone H3]-lysine36 N-trimethyltransferase: SETD2 (113476423); [histone H3]-lysine36 N-dimethyltransferase NSD2: NSD2 (113478988); [histone H3]-lysine4 N-dimethyltransferase / [histone H3]-lysine27 N-dimethyltransferase: NSD3 (113488073); [histone H3]-lysine4/36 N-trimethyltransferase SMYD: SMYD3 (113477910), SMYD2 (113478725), SMYD1 (113479169); [histone H3]-lysine79 N-trimethyltransferase: DOT1L (113489497); [histone H4]-lysine20 N-methyltransferase SETD8: KMT5A (113485973); [histone H3]-lysine27 N-trimethyltransferase EZH2: EZH2 (113477549); [histone H3]-lysine4 N-methyltransferase: SETD7 (113479515); [histone H3]-lysine9 N-trimethyltransferase PRDM2: PRDM2 (113487883); [histone H3]-lysine36 N-dimethyltransferase SETMAR: 113476295; [histone H3]-lysine36 N-dimethyltransferase NSD1: NSD1 (113485238); [histone H3]-lysine27 N-trimethyltransferase EZH1: 113489070; calmodulin-lysine N-methyltransferase: CAMKMT (113477932); [histone H4]-lysine20 N-methyltransferase PRDM6: PRDM6 (113489673); [histone H3]-lysine9 N-methyltransferase: PRDM16 (113487928).
  Protein N6-methyl-L-lysine => Protein N6,N6-dimethyl-L-lysine. S-Adenosyl-L-methionine + Protein N6-methyl-L-lysine <=> S-Adenosyl-L-homocysteine + Protein N6,N6-dimethyl-L-lysine (R04866, EC 2.1.1.354, 2.1.1.355, 2.1.1.356, 2.1.1.357, 2.1.1.359, 2.1.1.360, 2.1.1.362, 2.1.1.370, 2.1.1.371, 2.1.1.60). Catalysed by [histone H3]-lysine4 N-trimethyltransferase ASH1L: ASH1L; [histone H3]-lysine4 N-trimethyltransferase MLL1: KMT2A; [histone H3]-lysine4 N-trimethyltransferase MLL3: KMT2C; [histone H3]-lysine4 N-trimethyltransferase MLL5: KMT2E; [histone H3]-lysine9 N-trimethyltransferase SUV39H: SUV39H2; [histone H3]-lysine9 N-trimethyltransferase EHMT: EHMT1; [histone H3]-lysine4 N-trimethyltransferase SETD1: SETD1B; [histone H3]-lysine36 N-trimethyltransferase: SETD2; [histone H3]-lysine36 N-dimethyltransferase NSD2: NSD2; [histone H3]-lysine4 N-dimethyltransferase / [histone H3]-lysine27 N-dimethyltransferase: NSD3; [histone H3]-lysine4/36 N-trimethyltransferase SMYD: SMYD3, SMYD2, SMYD1; [histone H3]-lysine79 N-trimethyltransferase: DOT1L; [histone H4]-N-methyl-L-lysine20 N-methyltransferase: KMT5B (113481137); [histone H3]-lysine27 N-trimethyltransferase EZH2: EZH2; [histone H3]-lysine9 N-trimethyltransferase PRDM2: PRDM2; [histone H3]-lysine36 N-dimethyltransferase SETMAR: 113476295; [histone H3]-lysine36 N-dimethyltransferase NSD1: NSD1; [histone H3]-lysine27 N-trimethyltransferase EZH1: 113489070; calmodulin-lysine N-methyltransferase: CAMKMT.
  Protein N6,N6-dimethyl-L-lysine => Protein N6,N6,N6-trimethyl-L-lysine. S-Adenosyl-L-methionine + Protein N6,N6-dimethyl-L-lysine <=> S-Adenosyl-L-homocysteine + Protein N6,N6,N6-trimethyl-L-lysine (R04867, EC 2.1.1.354, 2.1.1.355, 2.1.1.356, 2.1.1.359, 2.1.1.360, 2.1.1.366, 2.1.1.60). Catalysed by [histone H3]-lysine4 N-trimethyltransferase ASH1L: ASH1L; [histone H3]-lysine4 N-trimethyltransferase MLL1: KMT2A; [histone H3]-lysine4 N-trimethyltransferase MLL3: KMT2C; [histone H3]-lysine4 N-trimethyltransferase MLL5: KMT2E; [histone H3]-lysine9 N-trimethyltransferase SUV39H: SUV39H2; [histone H3]-lysine9 N-trimethyltransferase EHMT: EHMT1; [histone H3]-N6,N6-dimethyl-lysine9 N-methyltransferase: SETDB1 (113488725); [histone H3]-lysine4 N-trimethyltransferase SETD1: SETD1B; [histone H3]-lysine36 N-trimethyltransferase: SETD2; [histone H3]-lysine36 N-dimethyltransferase NSD2: NSD2; [histone H3]-lysine4 N-dimethyltransferase / [histone H3]-lysine27 N-dimethyltransferase: NSD3; [histone H3]-lysine4/36 N-trimethyltransferase SMYD: SMYD3, SMYD2, SMYD1; [histone H3]-lysine79 N-trimethyltransferase: DOT1L; [histone H3]-lysine27 N-trimethyltransferase EZH2: EZH2; [histone H3]-lysine9 N-trimethyltransferase PRDM2: PRDM2; [histone H3]-lysine36 N-dimethyltransferase NSD1: NSD1; [histone H3]-lysine27 N-trimethyltransferase EZH1: 113489070; calmodulin-lysine N-methyltransferase: CAMKMT.
  N6,N6,N6-Trimethyl-L-lysine => (3S)-3-Hydroxy-N6,N6,N6-trimethyl-L-lysine. N6,N6,N6-Trimethyl-L-lysine + 2-Oxoglutarate + Oxygen <=> (3S)-3-Hydroxy-N6,N6,N6-trimethyl-L-lysine + Succinate + CO2 (R03451, EC 1.14.11.8). Catalysed by trimethyllysine dioxygenase: TMLHE (113480004).
  4-Trimethylammoniobutanal => 4-Trimethylammoniobutanoate. 4-Trimethylammoniobutanal + NAD+ + H2O <=> 4-Trimethylammoniobutanoate + NADH + H+ (R03283, EC 1.2.1.3, 1.2.1.47). Catalysed by aldehyde dehydrogenase (NAD+): ALDH2 (113486000), ALDH3A2 (113487211); aldehyde dehydrogenase family 9 member A1: ALDH9A1 (113482682); aldehyde dehydrogenase family 7 member A1: ALDH7A1.
  4-Trimethylammoniobutanoate => Carnitine. 4-Trimethylammoniobutanoate + 2-Oxoglutarate + Oxygen <=> Carnitine + Succinate + CO2 (R02397, EC 1.14.11.1). Catalysed by gamma-butyrobetaine dioxygenase: BBOX1 (113481296).
